A KEGG organism pathway
Organism: Rathayibacter tanaceti (Prokaryotes > Bacteria > Actinomycetota > Rathayibacter)
The steps and any description are KEGG's general ones. This genome's genes are matched to them by orthology.
Only part of this genome's gene assignments is listed here.

Reactions:
* Dolichyl phosphate D-mannose + [Protein]-L-serine => (Man)1 (Ser/Thr)1. Dolichyl phosphate D-mannose + [Protein]-L-serine <=> Dolichyl phosphate + G13027 (R07620, EC 2.4.1.109). Catalysed by dolichyl-phosphate-mannose-protein mannosyltransferase: GSU10_04465.

This pathway is Mannose type O-glycan biosynthesis - Rathayibacter tanaceti.
KEGG pathway rte00515
Class: Metabolism > Glycan biosynthesis and metabolism

Biosynthesis of mammalian O-mannosyl glycans is initiated by the transfer of mannose from mannose-P-Dol to serine or threonine residue, followed by extensions with N-acetylglucosamine (GlcNAc) and galactose (Gal) to generate core M1, M2 and M3 glycans. Core M1 and M2 glycans can then be further attached by fucose residues, sialic acid terminals and sulfatded glucuroinc acid terminals. Core M3 glycan is involved in the synthesis of alpha-dystroglycan, a heavily glycosylated protein found in muscle and brain tissues. Core M3 glycan contains a tandem repeat of ribitol 5-phosphate (Rbo5P) and -alpha3-GlcA-beta3-Xyl- repeating structures. Defects of genes encoding core glycans and modified core M3 glycans are associated with various congenital diseases, such as muscular dystrophies caused by reduced O-mannosylation of alpha-dystroglycan in skeletal muscles.
